L-threonine degradation via propanoate pathway in Acetobacter aceti

Class: Amino-acid degradation. Proteins placed by automatic annotation (unreviewed entries).

Sub-pathway: propanoate from L-threonine
Step 1 of 4: threonine ammonia-lyase (EC 4.3.1.19); L-serine ammonia-lyase (EC 4.3.1.17). Genes: A0U92_10155 (A0A1U9KH05)
  L-threonine = 2-oxobutanoate + NH4(+) [RHEA:22108]
  L-serine = pyruvate + NH4(+) [RHEA:19169]
